Pathway: Nicotinate and nicotinamide metabolism - Saccharomonospora viridis
KEGG pathway svi00760
Organism: Saccharomonospora viridis (Prokaryotes > Bacteria > Actinomycetota > Saccharomonospora)
Genes are placed on KEGG's reference pathway by orthology. The organism may not use every step.
Class: Metabolism > Metabolism of cofactors and vitamins

NAD biosynthesis, aspartate => quinolinate => NAD (module M00115, complete in this genome):
Step 1: L-Aspartate => Iminoaspartate. L-Aspartate + Oxygen <=> Iminoaspartate + Hydrogen peroxide (R00481, EC 1.4.3.16). Catalysed by L-aspartate oxidase: Svir_10840.
Step 2: Iminoaspartate => Quinolinate. Quinolinate + 2 H2O + Orthophosphate <=> Iminoaspartate + Glycerone phosphate (R04292, EC 2.5.1.72). Catalysed by quinolinate synthase: Svir_10830.
Step 3: Quinolinate => Nicotinate D-ribonucleotide. Nicotinate D-ribonucleotide + Diphosphate + CO2 <=> Quinolinate + 5-Phospho-alpha-D-ribose 1-diphosphate (R03348, EC 2.4.2.19). Catalysed by nicotinate-nucleotide pyrophosphorylase (carboxylating): Svir_10850.
Step 4: Nicotinate D-ribonucleotide <=> Deamino-NAD+. ATP + Nicotinate D-ribonucleotide <=> Diphosphate + Deamino-NAD+ (R03005, EC 2.7.7.18). Catalysed by nicotinate-nucleotide adenylyltransferase: Svir_12540.
Step 5: Deamino-NAD+ => NAD+. ATP + Deamino-NAD+ + L-Glutamine + H2O <=> AMP + Diphosphate + NAD+ + L-Glutamate (R00257, EC 6.3.5.1). Catalysed by NAD+ synthase (glutamine-hydrolysing): Svir_07390.

Further reactions:
* Succinate semialdehyde => Succinate. Succinate semialdehyde + NAD+ + H2O <=> Succinate + NADH + H+ (R00713, EC 1.2.1.16). Catalysed by succinate-semialdehyde dehydrogenase / glutarate-semialdehyde dehydrogenase: Svir_36980, Svir_30180, Svir_24720.
* Succinate semialdehyde => Succinate. Succinate semialdehyde + NADP+ + H2O <=> Succinate + NADPH + H+ (R00714, EC 1.2.1.16, 1.2.1.79). Catalysed by succinate-semialdehyde dehydrogenase / glutarate-semialdehyde dehydrogenase: Svir_36980, Svir_30180, Svir_24720.
* Nicotinate D-ribonucleotide <=> Nicotinate. Nicotinate D-ribonucleotide + Diphosphate + ADP + Orthophosphate <=> Nicotinate + 5-Phospho-alpha-D-ribose 1-diphosphate + ATP + H2O + H+ (R01724, EC 6.3.4.21). Catalysed by nicotinate phosphoribosyltransferase: Svir_29240.
* Nicotinate D-ribonucleotide => Nicotinate D-ribonucleoside. Nicotinate D-ribonucleotide + H2O <=> Nicotinate D-ribonucleoside + Orthophosphate (R03346, EC 3.1.3.5). Catalysed by 5'-nucleotidase: Svir_34110.
* Nicotinate D-ribonucleoside <=> Nicotinate. Nicotinate D-ribonucleoside + Orthophosphate <=> Nicotinate + alpha-D-Ribose 1-phosphate + H+ (R02295, EC 2.4.2.1). Catalysed by purine-nucleoside phosphorylase: Svir_05630.
* Deamino-NAD+ => Nicotinate D-ribonucleotide. Deamino-NAD+ + H2O <=> AMP + Nicotinate D-ribonucleotide (R03004, EC 3.6.1.22). Catalysed by NAD+ diphosphatase: Svir_06890.
* Nicotinamide => Nicotinate. Nicotinamide + H2O <=> Nicotinate + Ammonia (R01268, EC 3.5.1.19). Catalysed by nicotinamidase/pyrazinamidase: Svir_29250.
* NAD+ => Nicotinamide D-ribonucleotide. NAD+ + H2O <=> AMP + Nicotinamide D-ribonucleotide (R00103, EC 3.6.1.22). Catalysed by NAD+ diphosphatase: Svir_06890.
* Nicotinamide D-ribonucleotide <=> NAD+. ATP + Nicotinamide D-ribonucleotide <=> Diphosphate + NAD+ (R00137, EC 2.7.7.18). Catalysed by nicotinate-nucleotide adenylyltransferase: Svir_12540.
* NAD+ => NADP+. ATP + NAD+ <=> ADP + NADP+ (R00104, EC 2.7.1.23). Catalysed by NAD+ kinase: Svir_25460.
* NAD+ <=> NADP+. NADPH + NAD+ + H+ <=> NADP+ + NADH + H+ (R13176, EC 7.1.1.1). Catalysed by proton-translocating NAD(P)+ transhydrogenase subunit alpha: Svir_10200, Svir_10210; proton-translocating NAD(P)+ transhydrogenase subunit beta: Svir_10220.
* Nicotinamide D-ribonucleotide => Nicotinate D-ribonucleotide. Nicotinamide D-ribonucleotide + H2O <=> Nicotinate D-ribonucleotide + Ammonia (R02322, EC 3.5.1.42). Catalysed by nicotinamide-nucleotide amidase: Svir_25150.
* Nicotinamide D-ribonucleotide => Nicotinamide-beta-riboside. Nicotinamide D-ribonucleotide + H2O <=> Nicotinamide-beta-riboside + Orthophosphate (R02323, EC 3.1.3.5). Catalysed by 5'-nucleotidase: Svir_34110.
* Nicotinamide-beta-riboside <=> Nicotinamide. Nicotinamide-beta-riboside + Orthophosphate <=> Nicotinamide + alpha-D-Ribose 1-phosphate (R02294, EC 2.4.2.1). Catalysed by purine-nucleoside phosphorylase: Svir_05630.

Modules complete in this genome:
* NAD biosynthesis, aspartate => quinolinate => NAD (M00115)
